Lipid IV(A) biosynthesis in Comamonas thiooxydans

Class: Glycolipid biosynthesis. Proteins placed by automatic annotation (unreviewed entries).

Sub-pathway: lipid IV(A) from (3R)-3-hydroxytetradecanoyl-[acyl-carrier-protein] and UDP-N-acetyl-alpha-D-glucosamine
Step 1 of 6: acyl-[acyl-carrier-protein]--UDP-N-acetylglucosamine O-acyltransferase (EC 2.3.1.129). Genes: lpxA (P608_02865, A0A096D8N6)
  a (3R)-hydroxyacyl-[ACP] + UDP-N-acetyl-alpha-D-glucosamine = a UDP-3-O-[(3R)-3-hydroxyacyl]-N-acetyl-alpha-D-glucosamine + holo-[ACP] [RHEA:67812]
Step 2 of 6: UDP-3-O-acyl-N-acetylglucosamine deacetylase (EC 3.5.1.108). Genes: lpxC (P608_12390, A0A096EG83)
  a UDP-3-O-[(3R)-3-hydroxyacyl]-N-acetyl-alpha-D-glucosamine + H2O = a UDP-3-O-[(3R)-3-hydroxyacyl]-alpha-D-glucosamine + acetate [RHEA:67816]
Step 4 of 6: UDP-2,3-diacylglucosamine diphosphatase (EC 3.6.1.54). Genes: lpxH (P608_11840, A0A0E3CGH3)
  UDP-2-N,3-O-bis[(3R)-3-hydroxytetradecanoyl]-alpha-D-glucosamine + H2O = 2-N,3-O-bis[(3R)-3-hydroxytetradecanoyl]-alpha-D-glucosaminyl 1-phosphate + UMP + 2 H(+) [RHEA:25213]
Step 6 of 6: tetraacyldisaccharide 4'-kinase (EC 2.7.1.130). Genes: lpxK (P608_04235, A0A0E3BZ82)
  a lipid A disaccharide + ATP = a lipid IVA + ADP + H(+) [RHEA:67840]
